# Protein biosynthesis > translation termination

Organism: Medicago truncatula
Source: MapMan bin assignment (PLAZA 5.0)

Protein biosynthesis > translation termination > ribosome recycling factor (RLI/ABCE) (4):
- Medtr4g007890
- Medtr1g025075
- Medtr1g024860
- Medtr1g114170

Identifier: 17.6
Parent bin: Protein biosynthesis
Child terms with annotated genes: Protein biosynthesis > translation termination > ribosome recycling factor (RLI/ABCE) (4)
